Organism: Candidatus Methylospira mobilis Shm1, genome GCF_009498235.1 (Gammaproteobacteria); 11 of 11 orthologous groups of one pathway present.

- MurA, UDP-N-acetylglucosamine enolpyruvyl transferase (COG0766; EC 2.5.1.7): F6R98_RS12390 (WP_153249289.1, 421 aa)
- MurB, UDP-N-acetylmuramate dehydrogenase (COG0812; 1.3.1.98): F6R98_RS04875 (WP_228125098.1, 307 aa)
- MurC, UDP-N-acetylmuramate-alanine ligase (COG0773; EC 6.3.2.8): F6R98_RS04870 (WP_228125097.1, 480 aa), F6R98_RS07900 (WP_153248543.1, 458 aa)
- MurD, UDP-N-acetylmuramoylalanine-D-glutamate ligase (COG0771; EC 6.3.2.9): F6R98_RS04855 (WP_153248019.1, 463 aa)
- MurE, UDP-N-acetylmuramyl tripeptide synthase (COG0769; EC 6.3.2.13): F6R98_RS04840 (WP_153248016.1, 511 aa)
- MurF, UDP-N-acetylmuramyl pentapeptide synthase (COG0770; EC 6.3.2.10): F6R98_RS04845 (WP_153248017.1, 458 aa)
- Rfe, UDP-N-acetylmuramyl pentapeptide phosphotransferase/UDP-N-acetylglucosamine-1-phosphate transferase (COG0472; EC 2.7.8.13): F6R98_RS04850 (WP_153248018.1, 360 aa), F6R98_RS17330 (WP_228124933.1, 326 aa)
- MurG, UDP-N-acetylglucosamine:LPS N-acetylglucosamine transferase (COG0707; EC 2.4.1.227): F6R98_RS04865 (WP_153248021.1, 358 aa), F6R98_RS04995 (WP_153248046.1, 402 aa)
- MurI, Glutamate racemase (COG0796; EC 5.1.1.3): F6R98_RS17270 (WP_153250127.1, 277 aa)
- DdlA, D-alanine-D-alanine ligase (COG1181; EC 6.3.2.4): F6R98_RS01890 (WP_153247507.1, 344 aa), F6R98_RS04880 (WP_153248023.1, 307 aa)
- Alr, Alanine racemase (COG0787; EC 5.1.1.1): F6R98_RS12540 (WP_153249314.1, 359 aa)

Pathway or system: Mureine biosynthesis.
